Entner-Doudoroff pathway in Bermanella marisrubri

Class: Carbohydrate metabolism. Proteins placed by automatic annotation (unreviewed entries).

Member: phosphogluconate dehydratase (EC 4.2.1.12). Genes: edd (RED65_10939, Q1N5N8)
  6-phospho-D-gluconate = 2-dehydro-3-deoxy-6-phospho-D-gluconate + H2O [RHEA:17277]
